# Pentose and glucuronate interconversions - Cotesia typhae
KEGG pathway ctyp00040
Organism: Cotesia typhae (Eukaryotes > Animals > Insects > Hymenoptera)
Projected from a reference pathway through KEGG orthologs, so not all of it need apply to this organism.
Only part of this genome's gene assignments is listed here.
Class: Metabolism > Carbohydrate metabolism

[Glucuronate pathway (uronate pathway) (module M00014, complete in this genome)]
(1) UDP-glucose <=> UDP-glucuronate. UDP-glucose + H2O + 2 NAD+ <=> UDP-glucuronate + 2 NADH + 2 H+ (R00286, EC 1.1.1.22). Catalysed by UDPglucose 6-dehydrogenase: Sgl (141533868).
(2) UDP-glucuronate <=> beta-D-Glucuronoside. UDP-glucuronate + ROH <=> UDP + beta-D-Glucuronoside (R01383, EC 2.4.1.17). Catalysed by glucuronosyltransferase: 141529949, 141538573.
(3) beta-D-Glucuronoside => D-Glucuronate. H2O + beta-D-Glucuronoside <=> D-Glucuronate + Alcohol (R01478, EC 3.2.1.31). Catalysed by beta-glucuronidase: 141524063.
(4) D-Glucuronate <=> L-Gulonate. L-Gulonate + NADP+ <=> D-Glucuronate + NADPH + H+ (R01481, EC 1.1.1.2). Catalysed by alcohol dehydrogenase (NADP+): 141530723, 141531407.
(5) L-Gulonate <=> 3-Dehydro-L-gulonate. L-Gulonate + NAD+ <=> 3-Dehydro-L-gulonate + NADH + H+ (R02640, EC 1.1.1.45). Catalysed by L-gulonate 3-dehydrogenase: Had1 (141530354).
(6) 3-Dehydro-L-gulonate <=> L-Xylulose. Reaction R01905.
(7) L-Xylulose <=> Xylitol. Xylitol + NADP+ <=> L-Xylulose + NADPH + H+ (R01904, EC 1.1.1.10). Catalysed by L-xylulose reductase: 141524626.
(8) Xylitol <=> D-Xylulose. Xylitol + NAD+ <=> D-Xylulose + NADH + H+ (R01896, EC 1.1.1.14). Catalysed by L-iditol 2-dehydrogenase: 141532892.
(9) D-Xylulose <=> D-Xylulose 5-phosphate. ATP + D-Xylulose <=> ADP + D-Xylulose 5-phosphate (R01639, EC 2.7.1.17). Catalysed by xylulokinase: 141531382.

[Further reactions]
* D-Glucose 1-phosphate => UDP-glucose. UTP + D-Glucose 1-phosphate <=> Diphosphate + UDP-glucose (R00289, EC 2.7.7.9). Catalysed by UTP--glucose-1-phosphate uridylyltransferase: Ugp (141529877).
* Xylitol <=> D-Xylose. Xylitol + NADP+ <=> D-Xylose + NADPH + H+ (R01431, EC 1.1.1.21). Catalysed by aldehyde reductase: 141528864, 141528865.
* D-Xylose => D-Xylonolactone. D-Xylose + NADP+ <=> D-Xylonolactone + NADPH + H+ (R01430, EC 1.1.1.179). Catalysed by dihydrodiol dehydrogenase / D-xylose 1-dehydrogenase (NADP): 141530520.
* D-Ribulose 5-phosphate <=> D-Xylulose 5-phosphate (R01529, EC 5.1.3.1). Catalysed by ribulose-phosphate 3-epimerase: Rpe (141537748).
* D-Ribulose <=> D-Ribulose 5-phosphate. ATP + D-Ribulose <=> ADP + D-Ribulose 5-phosphate (R01526, EC 2.7.1.47). Catalysed by D-ribulokinase: 141531634.
* L-Arabitol <=> L-Arabinose. L-Arabitol + NAD+ <=> L-Arabinose + NADH + H+ (R01758, EC 1.1.1.21). Catalysed by aldehyde reductase: 141528864, 141528865.
* L-Arabitol <=> L-Arabinose. L-Arabitol + NADP+ <=> L-Arabinose + NADPH + H+ (R01759, EC 1.1.1.21). Catalysed by aldehyde reductase: 141528864, 141528865.

[Modules complete in this genome]
* Glucuronate pathway (uronate pathway) (M00014)
